Pathway: Biosynthesis of various plant secondary metabolites - Shigella flexneri NCTC1 (serotype 2a)
KEGG pathway sft00999
Organism: Shigella flexneri NCTC1 (serotype 2a) (Prokaryotes > Bacteria > Enterobacteria > Shigella)
The steps and any description are KEGG's general ones. This genome's genes are matched to them by orthology.
Class: Metabolism > Biosynthesis of other secondary metabolites

[Reactions]
* L-Methionine => S-Adenosyl-L-methionine. Orthophosphate + Diphosphate + S-Adenosyl-L-methionine <=> ATP + L-Methionine + H2O (R00177, EC 2.5.1.6). Catalysed by S-adenosylmethionine synthetase: metK (NCTC1_03224).
* cis-beta-D-Glucosyl-2-hydroxycinnamate => cis-2-Hydroxycinnamate. cis-beta-D-Glucosyl-2-hydroxycinnamate + H2O <=> cis-2-Hydroxycinnamate + D-Glucose (R04998, EC 3.2.1.21). Catalysed by beta-glucosidase: bglX (NCTC1_02436).
* 3-Dehydroshikimate => 3,5-Dehydroshikimate. 3-Dehydroshikimate + NADP+ <=> 3,5-Dehydroshikimate + NADPH + H+ (R12885, EC 1.1.1.25). Catalysed by shikimate dehydrogenase: aroE (NCTC1_03593).
